MapMan bin: Nucleotide metabolism > deoxynucleotides > salvage pathway
Species: Beta vulgaris subsp. vulgaris
Database: MapMan bin assignment (MapMan store resource 534)
Identifier: 6.3.2
Parent bin: Nucleotide metabolism > deoxynucleotides
Child terms with annotated genes: Nucleotide metabolism > deoxynucleotides > salvage pathway > thymidine kinase (TK1) (2); Nucleotide metabolism > deoxynucleotides > salvage pathway > multisubstrate deoxyribonucleoside kinase (TK2) (1); Nucleotide metabolism > deoxynucleotides > salvage pathway > thymidylate kinase (2); Nucleotide metabolism > deoxynucleotides > salvage pathway > nucleoside diphosphate kinase (3)

Nucleotide metabolism > deoxynucleotides > salvage pathway > thymidine kinase (TK1) (2):
- bv8_184730_ojtd
- bv_013120_egdr

Nucleotide metabolism > deoxynucleotides > salvage pathway > multisubstrate deoxyribonucleoside kinase (TK2) (1):
- bv1_001300_zice

Nucleotide metabolism > deoxynucleotides > salvage pathway > thymidylate kinase (2):
- bv9_203580_wysd
- bv_030150_jaza

Nucleotide metabolism > deoxynucleotides > salvage pathway > nucleoside diphosphate kinase (3):
bv7_178310_tjgr bv5_098760_twzi bv1_017580_otiq
